Dimethylallyl diphosphate biosynthesis in Chiayiivirga flava

Class: Isoprenoid biosynthesis. Proteins placed by automatic annotation (unreviewed entries).

Sub-pathway: dimethylallyl diphosphate from (2E)-4-hydroxy-3-methylbutenyl diphosphate
Step 1 of 1: 4-hydroxy-3-methylbut-2-enyl diphosphate reductase (EC 1.17.7.4). Genes: ispH (HNQ52_000591, A0A7W8D5B6)
  isopentenyl diphosphate + 2 oxidized [2Fe-2S]-[ferredoxin] + H2O = (2E)-4-hydroxy-3-methylbut-2-enyl diphosphate + 2 reduced [2Fe-2S]-[ferredoxin] + 2 H(+) [RHEA:24488]
  dimethylallyl diphosphate + 2 oxidized [2Fe-2S]-[ferredoxin] + H2O = (2E)-4-hydroxy-3-methylbut-2-enyl diphosphate + 2 reduced [2Fe-2S]-[ferredoxin] + 2 H(+) [RHEA:24825]
